Regulon: Potri.002G110900 targets
Species: Populus trichocarpa
Database: PlantRegMap
Method: promoter motif matches that lie in conserved elements or pass the FunTFBS conservation filter

Targets with a functional binding site (FunTFBS) (88):
Potri.002G119400, Potri.006G061700, Potri.009G058900, Potri.002G121600, Potri.001G333600, Potri.010G108200, Potri.003G210100, Potri.001G272000, Potri.013G015600, Potri.002G124200, Potri.002G092900, Potri.010G031500, Potri.003G207900, Potri.014G084200, Potri.001G118800, Potri.003G114100, Potri.003G209800, Potri.007G053600, Potri.005G026500, Potri.008G112200, Potri.T153200, Potri.003G000300, Potri.005G095300, Potri.014G081300, Potri.006G085600,
Potri.010G122700, Potri.001G057500, Potri.010G033500, Potri.008G108700, Potri.010G158700, Potri.002G193900, Potri.008G133400, Potri.014G116800, Potri.004G053000, Potri.014G034600, Potri.010G161400, Potri.013G147500, Potri.004G047600, Potri.009G015400, Potri.002G080000, Potri.005G251400, Potri.009G067100, Potri.018G017000, Potri.017G141000, Potri.014G174600, Potri.008G147200, Potri.015G002400, Potri.T062400, Potri.001G093700, Potri.003G161200,
Potri.T044800, Potri.010G191200, Potri.001G111100, Potri.018G079800, Potri.007G041400, Potri.016G142800, Potri.005G085500, Potri.004G171600, Potri.011G060500, Potri.008G055500, Potri.006G192900, Potri.001G353700, Potri.019G025600, Potri.001G069100, Potri.004G224000, Potri.002G123300, Potri.006G258600, Potri.009G030000, Potri.004G172600, Potri.005G181400, Potri.018G108500, Potri.008G066200, Potri.018G109100, Potri.008G194900, Potri.011G076500,
Potri.001G415700, Potri.009G092300, Potri.009G131200, Potri.014G159500, Potri.009G156000, Potri.004G223800, Potri.003G169400, Potri.017G135200, Potri.003G207700, Potri.003G170800, Potri.018G123000, Potri.006G119400, Potri.013G061200

Targets with a motif in a conserved element (203):
Potri.006G249000, Potri.001G255000, Potri.003G222400, Potri.012G141000, Potri.001G141100, Potri.006G067900, Potri.001G311600, Potri.008G133700, Potri.010G211100, Potri.014G128800, Potri.006G186200, Potri.015G109600, Potri.001G144700, Potri.019G035300, Potri.005G254900, Potri.010G006800, Potri.009G067200, Potri.010G205800, Potri.010G026500, Potri.009G084400, Potri.005G201400, Potri.012G067900, Potri.015G061000, Potri.001G272800, Potri.005G250800,
Potri.003G113000, Potri.008G094500, Potri.015G052200, Potri.003G194900, Potri.004G086400, Potri.009G059800, Potri.010G152400, Potri.007G079500, Potri.004G188900, Potri.013G147400, Potri.001G062800, Potri.019G099000, Potri.001G074800, Potri.014G074300, Potri.017G130200, Potri.009G149600, Potri.017G107900, Potri.018G023000, Potri.T050500, Potri.001G291600, Potri.017G140700, Potri.003G118000, Potri.005G025300, Potri.002G077900, Potri.008G000300,
Potri.002G110800, Potri.003G079500, Potri.003G143600, Potri.016G042500, Potri.005G191400, Potri.006G234300, Potri.010G047600, Potri.008G189400, Potri.007G089200, Potri.018G075100, Potri.004G193700, Potri.016G088800, Potri.016G073400, Potri.001G291100, Potri.004G035700, Potri.008G054600, Potri.001G066700, Potri.008G017100, Potri.001G249600, Potri.012G042700, Potri.010G056500, Potri.016G079400, Potri.002G207200, Potri.006G131300, Potri.004G104800,
Potri.005G145500, Potri.001G119100, Potri.005G219800, Potri.013G016100, Potri.T058200, Potri.008G038200, Potri.005G168900, Potri.004G059700, Potri.008G059200, Potri.004G145800, Potri.014G166300, Potri.019G087300, Potri.006G035400, Potri.010G224100, Potri.013G042700, Potri.004G222800, Potri.002G010000, Potri.001G320500, Potri.002G183900, Potri.019G052700, Potri.002G007500, Potri.013G057600, Potri.002G181400, Potri.012G094300, Potri.017G098800,
Potri.009G165800, Potri.006G099500, Potri.001G351900, Potri.013G106800, Potri.018G023300, Potri.001G439300, Potri.014G114700, Potri.006G063300, Potri.010G109600, Potri.008G018800, Potri.014G137800, Potri.007G102400, Potri.005G162400, Potri.015G114400, Potri.008G076800, Potri.013G014900, Potri.006G130900, Potri.018G141800, Potri.002G224900, Potri.013G017300, Potri.018G042200, Potri.007G022700, Potri.006G192700, Potri.009G146200, Potri.003G067800,
Potri.003G056900, Potri.005G024700, Potri.005G167700, Potri.001G289100, Potri.010G199600, Potri.006G188100, Potri.003G120900, Potri.007G027500, Potri.018G045900, Potri.006G129100, Potri.002G190500, Potri.012G031100, Potri.018G038000, Potri.019G051900, Potri.002G068600, Potri.006G014800, Potri.019G116200, Potri.014G091200, Potri.018G092700, Potri.009G015700, Potri.005G253700, Potri.010G216600, Potri.001G166900, Potri.017G092100, Potri.003G169600,
Potri.002G105300, Potri.006G249100, Potri.001G177500, Potri.010G119800, Potri.006G252600, Potri.001G057200, Potri.008G100600, Potri.018G093000, Potri.013G107900, Potri.002G178900, Potri.015G022100, Potri.011G003800, Potri.013G117900, Potri.013G017000, Potri.008G203400, Potri.002G196900, Potri.010G050900, Potri.015G143700, Potri.012G058400, Potri.003G077600, Potri.005G001600, Potri.016G124900, Potri.015G115400, Potri.008G044800, Potri.010G087200,
Potri.006G241700, Potri.010G201100, Potri.007G048900, Potri.001G126400, Potri.001G004000, Potri.006G247100, Potri.012G131000, Potri.007G096700, Potri.001G023100, Potri.002G073600, Potri.013G153300, Potri.002G260300, Potri.001G314100, Potri.002G085900, Potri.010G119900, Potri.006G113200, Potri.005G140600, Potri.013G004100, Potri.004G163300, Potri.018G092900, Potri.005G081900, Potri.016G045500, Potri.001G439700, Potri.005G233100, Potri.010G069900,
Potri.008G164400, Potri.003G093200, Potri.002G261500
